Pathway: trifunctional protein deficiency pathway
Species: Canis lupus familiaris
Database: Rat Genome Database Pathway Ontology annotations
Description: Trifunctional protein deficiency is caused by alteration in the fatty acid beta degradation pathway. Specifically, mutations in the alpha and beta subunits of the mitochondrial enzyme that catalyzes the last three steps, have been linked to this inherited metabolic condition.
Identifier: PW:0001627
Parent terms: is a inborn error of lipid metabolism pathway
Evidence codes: ISO sequence orthology

Genes annotated directly: ISO from SMPDB (14):
ACSL1, ACAT1, ACADSB, HADHA, HADHB, ACADM, CPT2, ACADL, CPT1A, GCDH, ACADS, ECHS1, ACADVL, ACAA2
